MapMan bin: RNA processing > organelle machinery > RNA modification > tRNA modification > MnmA pathway > tRNA thiouridylase
Species: Panicum hallii
Database: MapMan bin assignment (PLAZA 5.0)
Identifier: 16.11.3.1.1.1
Parent bin: RNA processing > organelle machinery > RNA modification > tRNA modification > MnmA pathway

Genes assigned to this bin (1):
- Pahal.9G585500
